AGORA2 Collinsella aerofaciens ERR2230140: Fructose and mannose metabolism
Organism: Collinsella aerofaciens ERR2230140
5 reactions and 4 genes.

reaction | equation | compartment | EC | gene rule | PMID
D-Fructose 1-Phosphate D-Glyceraldehyde-3-Phosphate-Lyase | D-Fructose 1-phosphate <-> Dihydroxyacetone phosphate + D-Glyceraldehyde | cytosol | 4.1.2.13 | ERR2230140.contigs.RAST.CDS.329 | -
Hexokinase (D-Mannose:ATP) | ATP + D-Mannose -> ADP + H+ + D-Mannose 6-phosphate | cytosol | 2.7.1.1, 2.7.1.7 | - | -
Mannose-6-Phosphate Isomerase | D-Mannose 6-phosphate <-> D-Fructose 6-phosphate | cytosol | 5.3.1.8 | ERR2230140.contigs.RAST.CDS.1138 | -
Phosphomannomutase | D-Mannose 1-phosphate <-> D-Mannose 6-phosphate | cytosol | 5.4.2.8 | ERR2230140.contigs.RAST.CDS.1 | -
Hexokinase (D-Fructose:ATP) | ATP + D-Fructose -> ADP + D-Fructose 6-phosphate + H+ | cytosol | 2.7.1.1, 2.7.1.4 | ERR2230140.contigs.RAST.CDS.1769 | -